Organism: Galdieria sulphuraria
Source: MapMan bin assignment (Mercator4 X4, Ensembl Plants 39)

Genes assigned to this bin (2):
- Gasu_21580 (cell division cycle 2, cofactor of APC complex)
- Gasu_34770 (cell division cycle 2-like protein 1, cofactor of APC complex)

MapMan bin: Cell cycle > mitosis and meiosis > metaphase to anaphase transition > Anaphase-Promoting Complex/Cyclosome (APC/C)-dependent ubiquitination > CDH1-type activator protein
Identifier: 13.3.4.1.3
Parent bin: Cell cycle > mitosis and meiosis > metaphase to anaphase transition > Anaphase-Promoting Complex/Cyclosome (APC/C)-dependent ubiquitination
